Pyruvate oxidation in Atribacter laminatus RT761

Genome GCF_015775515.1 (Other_Bacteria); 7 of 10 orthologous groups present.

- AcoB, Pyruvate/2-oxoglutarate/acetoin dehydrogenase complex, dehydrogenase (E1) component, beta subunit (COG0022; EC 1.2.4.1): RT761_RS01275 (WP_218112290.1, 324 aa), RT761_RS03355 (WP_218112672.1, 327 aa), RT761_RS04040 (WP_218112802.1, 325 aa), RT761_RS11150 (WP_218111501.1, 323 aa), RT761_RS14160 (WP_281388026.1, 669 aa)
  N(6)-[(R)-lipoyl]-L-lysyl-[protein] + pyruvate + H(+) = N(6)-[(R)-S(8)-acetyldihydrolipoyl]-L-lysyl-[protein] + CO2
- AceF, Pyruvate/2-oxoglutarate dehydrogenase complex, dihydrolipoamide acyltransferase (E2) component (COG0508; EC 2.3.1.12): RT761_RS00305 (WP_246465256.1, 83 aa), RT761_RS02835 (WP_218112574.1, 420 aa)
  N(6)-[(R)-dihydrolipoyl]-L-lysyl-[protein] + acetyl-CoA = N(6)-[(R)-S(8)-acetyldihydrolipoyl]-L-lysyl-[protein] + CoA
- PorA, Pyruvate:ferredoxin oxidoreductase or related 2-oxoacid:ferredoxin oxidoreductase, alpha subunit (COG0674; EC 1.2.7.1): RT761_RS04085 (WP_218112809.1, 1187 aa), RT761_RS07635 (WP_218110834.1, 565 aa), RT761_RS12670 (WP_218111787.1, 350 aa)
  2 oxidized [2Fe-2S]-[ferredoxin] + pyruvate + CoA = 2 reduced [2Fe-2S]-[ferredoxin] + acetyl-CoA + CO2 + H(+)
- PorB, Pyruvate:ferredoxin oxidoreductase or related 2-oxoacid:ferredoxin oxidoreductase, beta subunit (COG1013; EC 1.2.7.1): RT761_RS04085 (WP_218112809.1, 1187 aa), RT761_RS07640 (WP_218110835.1, 283 aa), RT761_RS12665 (WP_218111786.1, 251 aa)
  2 oxidized [2Fe-2S]-[ferredoxin] + pyruvate + CoA = 2 reduced [2Fe-2S]-[ferredoxin] + acetyl-CoA + CO2 + H(+)
- PorG, Pyruvate:ferredoxin oxidoreductase or related 2-oxoacid:ferredoxin oxidoreductase, gamma subunit (COG1014; EC 1.2.7.1): RT761_RS04085 (WP_218112809.1, 1187 aa), RT761_RS07635 (WP_218110834.1, 565 aa), RT761_RS09805 (WP_218111241.1, 192 aa), RT761_RS12660 (WP_218111785.1, 184 aa)
  2 oxidized [2Fe-2S]-[ferredoxin] + pyruvate + CoA = 2 reduced [2Fe-2S]-[ferredoxin] + acetyl-CoA + CO2 + H(+)
- AcoA, TPP-dependent pyruvate or acetoin dehydrogenase subunit alpha (COG1071; EC 1.2.4.1): RT761_RS01280 (WP_218112291.1, 326 aa), RT761_RS03360 (WP_218112673.1, 318 aa), RT761_RS04045 (WP_218112803.1, 319 aa), RT761_RS11145 (WP_218111500.1, 320 aa), RT761_RS14160 (WP_281388026.1, 669 aa)
  N(6)-[(R)-lipoyl]-L-lysyl-[protein] + pyruvate + H(+) = N(6)-[(R)-S(8)-acetyldihydrolipoyl]-L-lysyl-[protein] + CO2
- PflD, Pyruvate-formate lyase (COG1882; EC 2.3.1.54): RT761_RS11135 (WP_218111498.1, 800 aa)
  formate + acetyl-CoA = pyruvate + CoA
Not found in this genome: PorD (COG1144), AceE (COG2609), PDC1 (COG3961)
